# Phosphotransferase system (PTS) - Archangium gephyra
KEGG pathway age02060
Organism: Archangium gephyra (Prokaryotes > Bacteria > Myxococcota > Archangium)
Projected from a reference pathway through KEGG orthologs, so not all of it need apply to this organism.
Class: Environmental Information Processing > Membrane transport

Interactions and regulation (reference wiring, genes placed by orthology):
  AA314_09226 [ptsI] activates AA314_09227 [ptsH] by phosphorylation.
  AA314_09227 [ptsH] activates the complex of AA314_09228 [manZ] + AA314_09231 [manXa] by phosphorylation.
  The complex of AA314_09228 [manZ] + AA314_09231 [manXa] is linked to D-Mannose 6-phosphate (relation type not given).
  AA314_09226 [ptsI] activates AA314_07025 [fruB]/AA314_09227 [ptsH] by phosphorylation.
  AA314_07025 [fruB]/AA314_09227 [ptsH] activates AA314_07023 [fruA] by phosphorylation.
  D-Mannose is linked to the complex of AA314_09228 [manZ] + AA314_09231 [manXa] (relation type not given).
  AA314_07024 [fruK] is linked to beta-D-Fructose 1,6-bisphosphate (relation type not given).
  Nitrogen is linked to AA314_00814 [ptsN]/AA314_02243 [ptsN]/AA314_07090 [ptsN] (relation type not given).

Genes:
  AA314_09226: Phosphoenolpyruvate-protein phosphotransferase of PTS system [K08483; EC 2.7.3.9]
  AA314_09227: Phosphocarrier protein of PTS system [K02784]
  AA314_09231: PTS system, mannose-specific IIA component [K02793; EC 2.7.1.191]
  AA314_09228: PTS system, mannose-specific IID component [K02796]
  AA314_07025: Phosphoenolpyruvate-protein phosphotransferase of PTS system [K23993; EC 2.7.3.9, 2.7.1.202]
  AA314_07023: PTS system, fructose-specific IIB component [K02770; EC 2.7.1.202]
  AA314_07024: 1-phosphofructokinase [K00882; EC 2.7.1.56]
  AA314_00814: PTS system, fructose-specific IIABC component [K02806; EC 2.7.1.-]
  AA314_02243: putative PTS IIA-like nitrogen-regulatory protein PtsN [K02806; EC 2.7.1.-]
  AA314_07090: PTS system, fructose-specific IIA component [K02806; EC 2.7.1.-]
